One subsystem of AGORA2 Proteus vulgaris NCTC10376, a genome-scale metabolic model of Proteus vulgaris NCTC10376, version 2.01: 30 reactions and 32 genes.
Reactions are grouped by the subsystem they have in other AGORA2 strains.

reaction | equation | compartment | EC | gene rule | PMID
6-phospho-beta-glucosidase | H2O + Salicin 6-phosphate -> 2-(Hydroxymethyl)phenol + D-Glucose 6-phosphate | cytoplasm | 3.2.1.86 | Proteus_vulgaris_NCTC10376__.RAST.CDS.470 | -
alpha-D-Glucose 6-phosphate ketol-isomerase | D-Glucose 6-phosphate <-> beta-D-glucose 6-phosphate | cytoplasm | 5.3.1.9 | Proteus_vulgaris_NCTC10376__.RAST.CDS.2510 | -
beta-D-Glucose 6-phosphate ketol-isomerase | beta-D-glucose 6-phosphate <-> D-Fructose 6-phosphate | cytoplasm | 5.3.1.9 | Proteus_vulgaris_NCTC10376__.RAST.CDS.2510 | -
Phosphofructokinase | ATP + D-Fructose 6-phosphate -> ADP + D-Fructose 1,6-bisphosphate + H+ | cytoplasm | 2.7.1.11 | Proteus_vulgaris_NCTC10376__.RAST.CDS.2041 | -
Fructose-Bisphosphate Aldolase | D-Fructose 1,6-bisphosphate <-> Dihydroxyacetone phosphate + Glyceraldehyde 3-phosphate | cytoplasm | 4.1.2.13 | Proteus_vulgaris_NCTC10376__.RAST.CDS.1267 or Proteus_vulgaris_NCTC10376__.RAST.CDS.3685 | -
Triose-Phosphate Isomerase | Dihydroxyacetone phosphate <-> Glyceraldehyde 3-phosphate | cytoplasm | 5.3.1.1 | Proteus_vulgaris_NCTC10376__.RAST.CDS.2039 | -
Glyceraldehyde-3-Phosphate Dehydrogenase | Glyceraldehyde 3-phosphate + NAD+ + phosphate <-> 3-Phospho-D-glyceroyl phosphate + H+ + NADH | cytoplasm | 1.2.1.12, 1.2.1.59 | Proteus_vulgaris_NCTC10376__.RAST.CDS.3860 | -
Acylphosphatase | 3-Phospho-D-glyceroyl phosphate + H2O -> 3-Phospho-D-glycerate + H+ + phosphate | cytoplasm | 3.6.1.7 | Proteus_vulgaris_NCTC10376__.RAST.CDS.820 | -
Phosphoglycerate Kinase | 3-Phospho-D-glycerate + ATP <-> 3-Phospho-D-glyceroyl phosphate + ADP | cytoplasm | 2.7.2.3 | Proteus_vulgaris_NCTC10376__.RAST.CDS.1268 | -
Phosphoglycerate Mutase | D-Glycerate 2-phosphate <-> 3-Phospho-D-glycerate | cytoplasm | 5.4.2.1, 5.4.2.11, 5.4.2.12 | Proteus_vulgaris_NCTC10376__.RAST.CDS.473 or Proteus_vulgaris_NCTC10376__.RAST.CDS.1509 or Proteus_vulgaris_NCTC10376__.RAST.CDS.995 or Proteus_vulgaris_NCTC10376__.RAST.CDS.2952 | -
Fructose-Bisphosphatase | D-Fructose 1,6-bisphosphate + H2O -> D-Fructose 6-phosphate + phosphate | cytoplasm | 3.1.3.11 | Proteus_vulgaris_NCTC10376__.RAST.CDS.3813 or Proteus_vulgaris_NCTC10376__.RAST.CDS.1850 | -
Glucose-6-Phosphate Isomerase | D-Glucose 6-phosphate <-> D-Fructose 6-phosphate | cytoplasm | 5.3.1.9 | Proteus_vulgaris_NCTC10376__.RAST.CDS.2510 | -
Phosphoglucomutase | D-Glucose 1-phosphate <-> D-Glucose 6-phosphate | cytoplasm | 5.4.2.2, 5.4.2.5, 5.4.2.8 | Proteus_vulgaris_NCTC10376__.RAST.CDS.1035 | -
Salicin 6 phosphate glucohydrolase | H2O + Salicin 6-phosphate -> 2-(Hydroxymethyl)phenol + beta-D-glucose 6-phosphate | cytoplasm | 3.2.1.86 | Proteus_vulgaris_NCTC10376__.RAST.CDS.470 | -
Arbutin 6-phosphate glucohydrolase | Arbutin 6-phosphate + H2O -> D-Glucose 6-phosphate + Hydroquinone | cytoplasm | 3.2.1.86 | Proteus_vulgaris_NCTC10376__.RAST.CDS.470 | -
Arbutin 6-phosphate glucohydrolase | Arbutin 6-phosphate + H2O -> beta-D-glucose 6-phosphate + Hydroquinone | cytoplasm | 3.2.1.86 | Proteus_vulgaris_NCTC10376__.RAST.CDS.470 | -
Acetyl Coenzyme A Synthetase | Acetate + ATP + CoA -> Acetyl-CoA + AMP + Diphosphate | cytoplasm | 6.2.1.1 | Proteus_vulgaris_NCTC10376__.RAST.CDS.2224 | -
pyruvate dehydrogenase (dihydrolipoamide) reversible | S-Acetyldihydrolipoamide + CoA <-> Acetyl-CoA + dihydrolipoamide | cytoplasm | 2.3.1.12 | Proteus_vulgaris_NCTC10376__.RAST.CDS.3138 | -
pyruvate dehydrogenase (dihydrolipoamide dehydrogenase) | dihydrolipoamide + NAD+ -> H+ + lipoamide + NADH | cytoplasm | 1.8.1.4 | Proteus_vulgaris_NCTC10376__.RAST.CDS.3139 | -
alcohol dehydrogenase (ethanol) | Ethanol + NAD+ <-> Acetaldehyde + H+ + NADH | cytoplasm | 1.1.1.1, 1.1.1.71 | Proteus_vulgaris_NCTC10376__.RAST.CDS.3878 or Proteus_vulgaris_NCTC10376__.RAST.CDS.920 | -
Thiamin diphosphate carboxylase | Acetaldehyde + Thiamine diphosphate <-> Hydroxy ethyl Thiamin diphosphate | cytoplasm | - | Proteus_vulgaris_NCTC10376__.RAST.CDS.758 | -
6-phospho-beta-glucosidase | 6-Phospho-beta-D-glucosyl-(1,4)-D-glucose + H2O -> D-Glucose 6-phosphate + D-glucose | cytoplasm | 3.2.1.86 | Proteus_vulgaris_NCTC10376__.RAST.CDS.470 | -
aldose 1-epimerase (glucose), reversible | beta D-glucose <-> D-glucose | cytoplasm | 5.1.3.3 | Proteus_vulgaris_NCTC10376__.RAST.CDS.3195 | -
Hexokinase (D-Glucose:ATP) | ATP + D-glucose -> ADP + D-Glucose 6-phosphate + H+ | cytoplasm | 2.7.1.1, 2.7.1.2 | - | -
Enolase | D-Glycerate 2-phosphate <-> H2O + Phosphoenolpyruvate | cytoplasm | 4.2.1.11 | Proteus_vulgaris_NCTC10376__.RAST.CDS.1279 | -
Pyruvate Kinase | ADP + H+ + Phosphoenolpyruvate -> ATP + Pyruvate | cytoplasm | 2.7.1.40 | Proteus_vulgaris_NCTC10376__.RAST.CDS.449 or Proteus_vulgaris_NCTC10376__.RAST.CDS.3990 or Proteus_vulgaris_NCTC10376__.RAST.CDS.2758 | -
phosphoenolpyruvate synthase | ATP + H2O + Pyruvate -> AMP + 2 H+ + Phosphoenolpyruvate + phosphate | cytoplasm | 2.7.9.2 | Proteus_vulgaris_NCTC10376__.RAST.CDS.4050 or Proteus_vulgaris_NCTC10376__.RAST.CDS.467 | -
fructose-1-phosphate kinase | ATP + D-Fructose 1-phosphate -> ADP + D-Fructose 1,6-bisphosphate + H+ | cytoplasm | 2.7.1.56 | (Proteus_vulgaris_NCTC10376__.RAST.CDS.777 or Proteus_vulgaris_NCTC10376__.RAST.CDS.3011) and unknown gene | -
glucose-1-phosphate adenylyltransferase | ATP + D-Glucose 1-phosphate + H+ -> ADP alpha-D-glucoside(2-) + Diphosphate | cytoplasm | 2.7.7.27 | unknown gene and Proteus_vulgaris_NCTC10376__.RAST.CDS.4092 | -
Phosphofructokinase | ATP + D-Tagatose 6-phosphate -> ADP + H+ + D-Tagatose 1,6-biphosphate | cytoplasm | 2.7.1.11 | ((Proteus_vulgaris_NCTC10376__.RAST.CDS.3011 or Proteus_vulgaris_NCTC10376__.RAST.CDS.777) and unknown gene) or Proteus_vulgaris_NCTC10376__.RAST.CDS.2041 | -

Subsystem: Glycolysis/gluconeogenesis